MapMan bin: RNA biosynthesis > transcriptional regulation > transcription factor (EIL)
Species: Marchantia polymorpha
Database: MapMan bin assignment (MapMan store resource 538)
Identifier: 15.5.11
Parent bin: RNA biosynthesis > transcriptional regulation

Genes assigned to this bin (1):
- mapoly0088s0024
